Organism: Algibacter lectus. Proteins placed by automatic annotation (unreviewed entries).

Member: 3-hydroxyacyl-CoA dehydrogenase (EC 1.1.1.35). Genes: DFQ06_2870 (A0A4R8MBA4)
  a (3S)-3-hydroxyacyl-CoA + NAD(+) = a 3-oxoacyl-CoA + NADH + H(+) [RHEA:22432]

Pathway: fatty acid beta-oxidation (lipid metabolism) in Algibacter lectus.
